Spermidine biosynthesis in Phaeodactylibacter xiamenensis

Class: Amine and polyamine biosynthesis. Proteins placed by automatic annotation (unreviewed entries).

Sub-pathway: spermidine from putrescine
Step 1 of 1: spermidine synthase (EC 2.5.1.16). Genes: speE (IX84_19990, A0A098S334)
  S-adenosyl 3-(methylsulfanyl)propylamine + putrescine = S-methyl-5'-thioadenosine + spermidine + H(+) [RHEA:12721]
